Organism: Bremerella cremea. Proteins placed by automatic annotation (unreviewed entries).

Member: aldose 1-epimerase (EC 5.1.3.3). Genes: DTL42_15105 (A0A368KRP4)
  alpha-D-glucose = beta-D-glucose [RHEA:10264]

Pathway: hexose metabolism (carbohydrate metabolism) in Bremerella cremea.
